Regulon: WRKY40 targets
Species: Arabidopsis thaliana
Database: PlantRegMap
Transcription factor gene: AT1G80840
Family: WRKY
Product: WRKY DNA-binding protein 40
Method: promoter motif matches that lie in conserved elements or pass the FunTFBS conservation filter

Targets with a functional binding site (FunTFBS) (102):
AGL87, AT1G05450, AT1G05700, AT1G06840, AT1G13550, AT1G14010, AT1G15530, AT1G17600, AT1G17610, AT1G19380, AT1G21380, AT1G23560, AT1G33340, AT1G34750, AT1G48200, AT1G51850, AT1G59960, AT1G59970, AT1G64380, AT1G68940, AT1G69450, AT1G69520, AT1G80450, AT2G06025, AT2G30100,
AT2G39518, AT2G43620, AT2G47550, AT3G08870, AT3G08880, AT3G13175, AT3G15240, AT3G24610, AT3G29034, AT3G29075, AT3G48570, AT3G57760, AT3G59320, AT3G59880, AT3G60200, AT4G12840, AT4G16563, AT4G20000, AT4G23970, AT5G08310, AT5G16870, AT5G17820, AT5G20045, AT5G24790, AT5G40275,
AT5G42440, AT5G44090, AT5G44400, AT5G45670, AT5G52530, AT5G54700, AT5G59460, AT5G59470, AT5G59680, AT5G62420, ATMND1, AUD1, CAM2, CAM3, CERK1, CLE17, CNGC17, CPC, CRCK1, CYP705A25, CYP705A27, ERF53, EXO70H4, FBS3, GSO1,
HAE, HDG7, IDL1, IWS1, LACS4, LYK5, MEE16, MIR157c, mtHsc70-1, OBE1, OCT2, p24delta5, Phox1, PSY1, PYD2, RHS19, SPPL4, SULTR1;1, TLP1, UPS1, UREG, WAG1, WOX4, WRKY15, WRKY29,
WRKY9, ZIP8

Targets with a motif in a conserved element (258):
3BETAHSD/D1, AAE18, ABI5, ACA1, AGO7, AMT1;1, ARA6, ASE1, AT1G02040, AT1G02600, AT1G03050, AT1G03670, AT1G06135, AT1G07160, AT1G07170, AT1G12250, AT1G12760, AT1G12990, AT1G13410, AT1G14060, AT1G14070, AT1G15370, AT1G16100, AT1G17850, AT1G17860,
AT1G20640, AT1G23840, AT1G26200, AT1G26690, AT1G26773, AT1G30680, AT1G43600, AT1G44160, AT1G48640, AT1G49032, AT1G52200, AT1G53163, AT1G57700, AT1G59740, AT1G59910, AT1G65720, AT1G72220, AT1G76970, AT1G78530, AT1G78830, AT1G80520, AT2G03565, AT2G05160, AT2G07673, AT2G07702,
AT2G13665, AT2G17760, AT2G20805, AT2G20835, AT2G23200, AT2G23520, AT2G23700, AT2G27580, AT2G30180, AT2G30300, AT2G31620, AT2G32600, AT2G33950, AT2G34330, AT2G35880, AT2G41120, AT2G41640, AT2G43760, AT2G43850, AT2G46494, AT3G01820, AT3G01830, AT3G01920, AT3G03000, AT3G09830,
AT3G12020, AT3G14740, AT3G15518, AT3G16300, AT3G20850, AT3G24518, AT3G26910, AT3G28480, AT3G29430, AT3G46540, AT3G47380, AT3G47670, AT3G49130, AT3G49400, AT3G49410, AT3G51360, AT3G53080, AT3G53770, AT3G54530, AT3G55840, AT3G57940, AT3G58310, AT3G58770, AT3G61200, AT3G62120,
AT4G02250, AT4G03260, AT4G08850, AT4G10465, AT4G13500, AT4G14280, AT4G15670, AT4G16355, AT4G16710, AT4G17250, AT4G18810, AT4G18815, AT4G20770, AT4G22530, AT4G24265, AT4G24320, AT4G25845, AT4G27480, AT4G29240, AT4G30640, AT4G31250, AT4G32870, AT4G33040, AT4G36500, AT4G38290,
AT4G38820, AT4G40011, AT5G05230, AT5G07150, AT5G07360, AT5G08660, AT5G11140, AT5G12880, AT5G15870, AT5G20400, AT5G23027, AT5G23340, AT5G25050, AT5G25920, AT5G27830, AT5G28660, AT5G41100, AT5G46090, AT5G48040, AT5G48370, AT5G52140, AT5G53030, AT5G53050, AT5G53080, AT5G53486,
AT5G54860, AT5G55131, AT5G57230, AT5G59700, AT5G59990, AT5G61560, AT5G62150, AT5G62560, AT5G64830, AT5G66675, AT5G67410, ATFP8, ATL15, ATMG00440, ATMG01030, ATMG01140, ATSYTF, BAK1, CBL6, CHIA, CK1, CML42, CNGC8, CNX5, CPK6,
CRK26, CSLB01, CYP705A6, CYP706A1, DIP2, DUR, EIF4B2, EMB2024, EXO70C2, EXPA8, FBW2, FH8, FRO3, FRU, GFA2, GLP5, GRP2B, HB24, IAA30, IDD12, IPK2a, ISU1, LAC11, LOG4, LYK4,
LYM2, MAP70-2, MED6, MEK1, MMD1, MSI1, MYB12, MYB2, MYB9, NAK, NBR1, NDB4, NFU1, NGA1, NHL3, NHO1, NHX4, NiaP, NIP5;1, NIP6;1, NPR3, NPR4, ORP4B, P4H5, PC-MYB1,
PDE337, pEARLI4, petB, PIP5K3, PIRL1, pPLAIIIbeta, PROT2, psbH, psbN, PUB17, PUB22, rbcL, RBL6, RHF1A, rpoA, SAHH2, SCE1, SCL13, SEC3B, SKIP1, SNX2a, SPHK2, SPL1, TAS3, TEL2,
TO1, TPC1, VSR6, WAKL6, WAVH2, WRKY50, ZFP8, ZIP2
